Lycopene biosynthesis in Dendrobium catenatum

Class: Carotenoid biosynthesis. Proteins placed by automatic annotation (unreviewed entries).

Member: 15-cis-phytoene desaturase (EC 1.3.5.5). Genes: PDS1 (MA16_Dca005817, A0A2I0WXA3)
  2 a plastoquinone + 15-cis-phytoene = 9,9',15-tri-cis-zeta-carotene + 2 a plastoquinol [RHEA:30287]
Member: 9,9'-di-cis-zeta-carotene desaturase (EC 1.3.5.6). Genes: ZDS1 (MA16_Dca005467, A0A2I0X3H8)
  9,9'-di-cis-zeta-carotene + 2 a quinone = 7,7',9,9'-tetra-cis-lycopene + 2 a quinol [RHEA:30955]
